Organism: Miscanthus sinensis
Source: MapMan bin assignment (PLAZA 5.0)

Genes assigned to this bin (2):
- Misin03G238700
- Misin04G257600

MapMan bin: RNA biosynthesis > RNA polymerase II-dependent transcription > transcription co-activation > MEDIATOR complex > middle module > component MED10
Identifier: 15.3.4.4.2.4
Parent bin: RNA biosynthesis > RNA polymerase II-dependent transcription > transcription co-activation > MEDIATOR complex > middle module
